MapMan bin: Polyamine metabolism > cadaverine biosynthesis
Species: Tripterygium wilfordii
Database: MapMan bin assignment (PLAZA 5.0)
Identifier: 8.3
Parent bin: Polyamine metabolism
Child terms with annotated genes: Polyamine metabolism > cadaverine biosynthesis > lysine decarboxylase (1)

Polyamine metabolism > cadaverine biosynthesis > lysine decarboxylase (1):
- TWI32G0217
